Fe-Mo cofactor biosynthesis in Actinokineospora bangkokensis

Class: Cofactor biosynthesis. Proteins placed by automatic annotation (unreviewed entries).

Other members. Genes: BJP25_19740 (A0A1Q9LJV9)
